A KEGG organism pathway
Organism: Zeus faber (John dory) (Eukaryotes > Animals > Fishes > Zeiformes)
Projected from a reference pathway through KEGG orthologs, so not all of it need apply to this organism.
Only part of this genome's gene assignments is listed here.

## Interactions and regulation (reference wiring, genes placed by orthology)
Key: -> activation, -| inhibition, => induced expression, =| repressed expression, --- binding, -+- dissociation, ..> indirect effect, -/- lost interaction, ... state change.
3',5'-Cyclic AMP -> prkacab group (prkacab, prkacaa, prkacba, LOC307237946)
prkacab group phosphorylates LOC307246608
Diacylglycerol -> prkcbb/prkcg/LOC307228924; prkacab group
prkcbb/prkcg/LOC307228924 phosphorylates rras2/rras and raf1a
rras2/rras -> raf1a; araf
fgf1a group (fgf1a, fgf3, fgf7, fgf4, fgf8b, fgf17, fgf5, fgf16, fgf24, fgf20b, fgf18a, fgf22, fgf8a, fgf23, ngfb, insb, igf1, igf2b, pdgfaa, pdgfab, kitlga, vegfc, hgfb, LOC307229089, LOC307232492, LOC307246653, LOC307239654, LOC307240468, LOC307246642) -> egfra group (egfra, erbb4b, fgfr1a, fgfr1b, fgfr2, fgfr3, fgfr4, ntrk1, ntrk2a, ntrk2b, igf1ra, pdgfra, pdgfrb, csf1ra, flt4, met, ret, LOC307247939)
sos1/sos2 --- grb2a/grb2b
sos1/sos2 -> rras2/rras
grb2a/grb2b --- egfra group
ptpn5 -| mapk1/mapk3 (dephosphorylation)
mapk1/mapk3 --- lamtor3
mapk1/mapk3 phosphorylates pla2g4ab and myca
dusp1 -| mapk1/mapk3 (dephosphorylation)
ppp3cca group (ppp3cca, ppp3cb, ppp3ccb, LOC307240180, LOC307246863, LOC307242196) dephosphorylates nfatc1/LOC307233607
map3k9 phosphorylates map2k7
map2k7 phosphorylates mapk9 group (mapk9, mapk8a, mapk10, mapk8b)
mapk9 group --- crk/crkl/LOC307240524
mapk9 group phosphorylates fosab
mapk9 group -| nfatc1/LOC307233607 (phosphorylation)
map2k4a/map2k4b --- crk/crkl/LOC307240524
map2k4a/map2k4b phosphorylates mapk9 group
tradd -> traf2b/LOC307232232/LOC307243251
tradd -> casp3a (indirect effect)
casp3a -> pak2b/LOC307239549
LOC307244275 phosphorylates map2k7
ptpn5 -| mapk9 group; mapk14b group (mapk14b, mapk12a, mapk14a, mapk13, mapk11, mapk12b, LOC307241016) (dephosphorylation)

## Genes
casp3a (307229168): caspase 3 [K02187; EC 3.4.22.56]
ngfb (307229989): nerve growth factor, beta [K02582]
sos1 (307228710): son of sevenless [K03099]
sos2 (307239156): son of sevenless [K03099]
tradd (307228185): tumor necrosis factor receptor type 1-associated DEATH domain protein [K03171]
LOC307232232 (307232232): TNF receptor-associated factor 2 [K03173; EC 2.3.2.27]
traf2b (307243241): TNF receptor-associated factor 2 [K03173; EC 2.3.2.27]
LOC307243251 (307243251): TNF receptor-associated factor 2 [K03173; EC 2.3.2.27]
ntrk1 (307234202): neurotrophic tyrosine kinase receptor type 1 [K03176; EC 2.7.10.1]
prkacab (307229689): protein kinase A [K04345; EC 2.7.11.11]
prkacaa (307237533): protein kinase A [K04345; EC 2.7.11.11]
LOC307237946 (307237946): protein kinase A [K04345; EC 2.7.11.11]
prkacba (307240076): protein kinase A [K04345; EC 2.7.11.11]
LOC307236900 (307236900): guanine nucleotide-binding protein G(I)/G(S)/G(O) subunit gamma-12 [K04347]
gng12a (307237877): guanine nucleotide-binding protein G(I)/G(S)/G(O) subunit gamma-12 [K04347]
ppp3cca (307233172): serine/threonine-protein phosphatase 2B catalytic subunit [K04348; EC 3.1.3.16]
ppp3cb (307235578): serine/threonine-protein phosphatase 2B catalytic subunit [K04348; EC 3.1.3.16]
LOC307240180 (307240180): serine/threonine-protein phosphatase 2B catalytic subunit [K04348; EC 3.1.3.16]
ppp3ccb (307243378): serine/threonine-protein phosphatase 2B catalytic subunit [K04348; EC 3.1.3.16]
LOC307246863 (307246863): serine/threonine-protein phosphatase 2B catalytic subunit [K04348; EC 3.1.3.16]
fgf3 (307227922): fibroblast growth factor [K04358]
fgf7 (307227924): fibroblast growth factor [K04358]
fgf4 (307228285): fibroblast growth factor [K04358]
fgf8b (307228700): fibroblast growth factor [K04358]
LOC307229089 (307229089): fibroblast growth factor [K04358]
fgf17 (307232296): fibroblast growth factor [K04358]
LOC307232492 (307232492): fibroblast growth factor [K04358]
fgf5 (307232657): fibroblast growth factor [K04358]
fgf16 (307235743): fibroblast growth factor [K04358]
fgf24 (307235838): fibroblast growth factor [K04358]
fgf20b (307236229): fibroblast growth factor [K04358]
fgf18a (307236264): fibroblast growth factor [K04358]
fgf22 (307237244): fibroblast growth factor [K04358]
fgf8a (307242566): fibroblast growth factor [K04358]
LOC307246653 (307246653): fibroblast growth factor [K04358]
pdgfaa (307229149): platelet-derived growth factor subunit A [K04359]
pdgfab (307237488): platelet-derived growth factor subunit A [K04359]
ntrk2a (307232461): neurotrophic tyrosine kinase receptor type 2 [K04360; EC 2.7.10.1]
ntrk2b (307242810): neurotrophic tyrosine kinase receptor type 2 [K04360; EC 2.7.10.1]
egfra (307238154): epidermal growth factor receptor [K04361; EC 2.7.10.1]
fgfr1a (307232769): fibroblast growth factor receptor 1 [K04362; EC 2.7.10.1]
fgfr1b (307243190): fibroblast growth factor receptor 1 [K04362; EC 2.7.10.1]
pdgfra (307238123): platelet-derived growth factor receptor alpha [K04363; EC 2.7.10.1]
grb2a (307229366): growth factor receptor-bound protein 2 [K04364]
grb2b (307236774): growth factor receptor-bound protein 2 [K04364]
raf1a (307241156): RAF proto-oncogene serine/threonine-protein kinase [K04366; EC 2.7.11.1]
lamtor3 (307239493): ragulator complex protein LAMTOR3 [K04370]
mapk1 (307232466): mitogen-activated protein kinase 1/3 [K04371; EC 2.7.11.24]
mapk3 (307237250): mitogen-activated protein kinase 1/3 [K04371; EC 2.7.11.24]
myca (307245095): Myc proto-oncogene protein [K04377]
fosab (307227426): proto-oncogene protein c-fos [K04379]
LOC307242427 (307242427): mitogen-activated protein kinase kinase kinase kinase 3 [K04406; EC 2.7.11.1]
pak2b (307231068): p21-activated kinase 2 [K04410; EC 2.7.11.1]
LOC307239549 (307239549): p21-activated kinase 2 [K04410; EC 2.7.11.1]
map3k9 (307239352): mitogen-activated protein kinase kinase kinase 9 [K04417; EC 2.7.11.25]
LOC307244275 (307244275): sterile alpha motif and leucine zipper containing kinase AZK [K04424; EC 2.7.11.25]
map3k4 (307241947): mitogen-activated protein kinase kinase kinase 4 [K04428; EC 2.7.11.25]
map2k4a (307237025): mitogen-activated protein kinase kinase 4 [K04430; EC 2.7.12.2]
map2k4b (307245550): mitogen-activated protein kinase kinase 4 [K04430; EC 2.7.12.2]
map2k7 (307228768): mitogen-activated protein kinase kinase 7 [K04431; EC 2.7.12.2]
crk (307235324): C-crk adapter molecule crk [K04438]
LOC307240524 (307240524): C-crk adapter molecule crk [K04438]
crkl (307243423): C-crk adapter molecule crk [K04438]
mapk9 (307236288): mitogen-activated protein kinase 8/9/10 (c-Jun N-terminal kinase) [K04440; EC 2.7.11.24]
mapk8a (307242648): mitogen-activated protein kinase 8/9/10 (c-Jun N-terminal kinase) [K04440; EC 2.7.11.24]
mapk10 (307242851): mitogen-activated protein kinase 8/9/10 (c-Jun N-terminal kinase) [K04440; EC 2.7.11.24]
mapk8b (307245725): mitogen-activated protein kinase 8/9/10 (c-Jun N-terminal kinase) [K04440; EC 2.7.11.24]
mapk14b (307230010): p38 MAP kinase [K04441; EC 2.7.11.24]
mapk12a (307231287): p38 MAP kinase [K04441; EC 2.7.11.24]
LOC307241016 (307241016): p38 MAP kinase [K04441; EC 2.7.11.24]
mapk14a (307241041): p38 MAP kinase [K04441; EC 2.7.11.24]
mapk13 (307241124): p38 MAP kinase [K04441; EC 2.7.11.24]
mapk11 (307246158): p38 MAP kinase [K04441; EC 2.7.11.24]
mapk12b (307246543): p38 MAP kinase [K04441; EC 2.7.11.24]
LOC307233607 (307233607): nuclear factor of activated T-cells, cytoplasmic 1 [K04446]
nfatc1 (307238163): nuclear factor of activated T-cells, cytoplasmic 1 [K04446]
LOC307242377 (307242377): inhibitor of nuclear factor kappa-B kinase subunit alpha [K04467; EC 2.7.11.10]
LOC307246071 (307246071): inhibitor of nuclear factor kappa-B kinase subunit alpha [K04467; EC 2.7.11.10]
insb (307235938): insulin [K04526]
LOC307239654 (307239654): insulin [K04526]
LOC307240468 (307240468): insulin [K04526]
cacna1ba (307233106): voltage-dependent calcium channel N type alpha-1B [K04849]
cacna1bb (307242723): voltage-dependent calcium channel N type alpha-1B [K04849]
cacna1c (307246719): voltage-dependent calcium channel L type alpha-1C [K04850]
cacna1da (307230968): voltage-dependent calcium channel L type alpha-1D [K04851]
cacna1db (307241311): voltage-dependent calcium channel L type alpha-1D [K04851]
cacna1sa (307230047): voltage-dependent calcium channel L type alpha-1S [K04857]
LOC307241555 (307241555): voltage-dependent calcium channel L type alpha-1S [K04857]
erbb4b (307244582): receptor tyrosine-protein kinase erbB-4 [K05085; EC 2.7.10.1]
LOC307247939 (307247939): receptor tyrosine-protein kinase erbB-4 [K05085; EC 2.7.10.1]
igf1ra (307232054): insulin-like growth factor 1 receptor [K05087; EC 2.7.10.1]
pdgfrb (307235776): platelet-derived growth factor receptor beta [K05089; EC 2.7.10.1]
csf1ra (307235638): macrophage colony-stimulating factor 1 receptor [K05090; EC 2.7.10.1]
fgfr2 (307242703): fibroblast growth factor receptor 2 [K05093; EC 2.7.10.1]
fgfr3 (307239333): fibroblast growth factor receptor 3 [K05094; EC 2.7.10.1]
fgfr4 (307239830): fibroblast growth factor receptor 4 [K05095; EC 2.7.10.1]
flt4 (307236236): FMS-like tyrosine kinase 4 [K05097; EC 2.7.10.1]
met (307232037): proto-oncogene tyrosine-protein kinase Met [K05099; EC 2.7.10.1]
ret (307242652): proto-oncogene tyrosine-protein kinase Ret [K05126; EC 2.7.10.1]
vegfc (307229838): vascular endothelial growth factor C/D [K05449]
igf1 (307246619): insulin-like growth factor 1 [K05459]
hgfb (307231251): hepatocyte growth factor [K05460]
LOC307246642 (307246642): hepatocyte growth factor [K05460]
kitlga (307231631): KIT ligand [K05461]
LOC307242196 (307242196): serine/threonine-protein phosphatase 2B regulatory subunit [K06268]
rras2 (307227644): Ras-related protein R-Ras2 [K07830]
rras (307236623): Ras-related protein R-Ras2 [K07830]
LOC307246608 (307246608): Ras-related protein Rap-1B [K07836]
araf (307232273): A-Raf proto-oncogene serine/threonine-protein kinase [K08845; EC 2.7.11.1]
tgfb3 (307239610): transforming growth factor beta-3 [K13377]
LOC307247932 (307247932): transforming growth factor beta-3 [K13377]
igf2b (307231823): insulin-like growth factor 2 [K13769]
pla2g4ab (307229021): cytosolic phospholipase A2 [K16342; EC 3.1.1.4]
ptpn5 (307231163): tyrosine-protein phosphatase non-receptor type 5 [K18018; EC 3.1.3.48]
fgf1a (307235668): fibroblast growth factor 1 [K18496]
LOC307228924 (307228924): classical protein kinase C beta type [K19662; EC 2.7.11.13]
prkcbb (307237454): classical protein kinase C beta type [K19662; EC 2.7.11.13]
prkcg (307234234): classical protein kinase C gamma type [K19663; EC 2.7.11.13]
dusp1 (307236113): dual specificity protein phosphatase 1 [K21278; EC 3.1.3.16, 3.1.3.48]
fgf23 (307246256): fibroblast growth factor 23 [K22428]

This pathway is MAPK signaling pathway - Zeus faber (John dory).
KEGG pathway zfa04010
Class: Environmental Information Processing > Signal transduction
